Fatty acid biosynthesis in Saccharopolyspora erythraea NRRL 2338

Class: Lipid metabolism. Proteins placed by automatic annotation (unreviewed entries).

Member: beta-ketoacyl-[acyl-carrier-protein] synthase III (EC 2.3.1.180). Genes: fabH (SACE_1525, A4F9X2), SACE_5540 (A4FL01)
  malonyl-[ACP] + acetyl-CoA + H(+) = 3-oxobutanoyl-[ACP] + CO2 + CoA [RHEA:12080]
Member: beta-ketoacyl-[acyl-carrier-protein] synthase I (EC 2.3.1.41); beta-ketoacyl-[acyl-carrier-protein] synthase II (EC 2.3.1.179). Genes: SACE_4133 (A4FH77), fabF (SACE_5538, A4FKZ9)
  a fatty acyl-[ACP] + malonyl-[ACP] + H(+) = a 3-oxoacyl-[ACP] + holo-[ACP] + CO2 [RHEA:22836]
  (9Z)-hexadecenoyl-[ACP] + malonyl-[ACP] + H(+) = 3-oxo-(11Z)-octadecenoyl-[ACP] + holo-[ACP] + CO2 [RHEA:55040]
Other members. Genes: SACE_0027 (A4F5Q6), acpM (SACE_1524, A4F9X1), SACE_5182 (A4FK51), acpP (SACE_5539, A4FL00)
